RNA processing > pre-mRNA splicing > spliceosome-associated non-snRNP factor activities
Chlamydomonas reinhardtii, MapMan bin assignment (PLAZA 5.0)

Identifier: 16.2.6
Parent bin: RNA processing > pre-mRNA splicing
Child terms with annotated genes: RNA processing > pre-mRNA splicing > spliceosome-associated non-snRNP factor activities > splicing factor (SR30/34) (2); RNA processing > pre-mRNA splicing > spliceosome-associated non-snRNP factor activities > SMU splicing factor complex (2); RNA processing > pre-mRNA splicing > spliceosome-associated non-snRNP factor activities > splicing factor (SCL28/30/33) (3); RNA processing > pre-mRNA splicing > spliceosome-associated non-snRNP factor activities > splicing factor (RS31/40/41) (2); RNA processing > pre-mRNA splicing > spliceosome-associated non-snRNP factor activities > splicing factor (RSZ21/22) (2); RNA processing > pre-mRNA splicing > spliceosome-associated non-snRNP factor activities > splicing factor (NSR) (1); RNA processing > pre-mRNA splicing > spliceosome-associated non-snRNP factor activities > splicing regulatory kinase (PRP4K) (1); RNA processing > pre-mRNA splicing > spliceosome-associated non-snRNP factor activities > splicing factor (SLU7) (1)

RNA processing > pre-mRNA splicing > spliceosome-associated non-snRNP factor activities > splicing factor (SR30/34) (2):
- CHLRE_01g026450v5 (uncharacterized protein)
- CHLRE_06g278239v5 (uncharacterized protein)

RNA processing > pre-mRNA splicing > spliceosome-associated non-snRNP factor activities > SMU splicing factor complex (2):
- CHLRE_16g688750v5 (uncharacterized protein)
- CHLRE_01g020400v5 (uncharacterized protein)

RNA processing > pre-mRNA splicing > spliceosome-associated non-snRNP factor activities > splicing factor (SCL28/30/33) (3):
CHLRE_01g038650v5 CHLRE_13g586916v5 CHLRE_13g573650v5

RNA processing > pre-mRNA splicing > spliceosome-associated non-snRNP factor activities > splicing factor (RS31/40/41) (2):
- CHLRE_12g518772v5 (uncharacterized protein)
- CHLRE_16g674250v5 (uncharacterized protein)

RNA processing > pre-mRNA splicing > spliceosome-associated non-snRNP factor activities > splicing factor (RSZ21/22) (2):
- CHLRE_09g408200v5 (uncharacterized protein)
- CHLRE_17g712000v5 (uncharacterized protein)

RNA processing > pre-mRNA splicing > spliceosome-associated non-snRNP factor activities > splicing factor (NSR) (1):
- CHLRE_01g024900v5 (uncharacterized protein)

RNA processing > pre-mRNA splicing > spliceosome-associated non-snRNP factor activities > splicing regulatory kinase (PRP4K) (1):
CHLRE_06g248850v5

RNA processing > pre-mRNA splicing > spliceosome-associated non-snRNP factor activities > splicing factor (SLU7) (1):
CHLRE_03g194000v5
